Purine and Pyrimidine Biosynthesis in Lawsonia intracellularis PHE MN1 00
Subsystem of EMBL GEMs Lawsonia intracellularis PHE MN1 00, a genome-scale metabolic model of Lawsonia intracellularis PHE MN1 00. It holds 22 reactions and 21 genes.
The model file names no subsystems; reactions are grouped by the subsystem or pathway that their identifiers have in BiGG, VMH, KEGG or MetaCyc, so a group may be only a fragment of its pathway.

1. Adenylosuccinate synthase (ADSS), EC 6.3.4.4
   L-Aspartate + GTP + IMP => N6-(1,2-Dicarboxyethyl)-AMP + GDP + 2 H+ + Phosphate  (cytosol)
   Genes: WP_011526284.1

2. Adenylsuccinate lyase (ADSL1r), EC 4.3.2.2
   N6-(1,2-Dicarboxyethyl)-AMP <=> AMP + Fumarate  (cytosol)
   Genes: WP_011527080.1

3. Adenylosuccinate lyase (ADSL2r), EC 4.3.2.2
   (S)-2-[5-Amino-1-(5-phospho-D-ribosyl)imidazole-4-carboxamido]succinate <=> 5-Amino-1-(5-Phospho-D-ribosyl)imidazole-4-carboxamide + Fumarate  (cytosol)
   Genes: WP_011527080.1

4. Phosphoribosylaminoimidazolecarboxamide formyltransferase (AICART), EC 2.1.2.3
   10-Formyltetrahydrofolate + 5-Amino-1-(5-Phospho-D-ribosyl)imidazole-4-carboxamide <=> 5-Formamido-1-(5-phospho-D-ribosyl)imidazole-4-carboxamide + 5,6,7,8-Tetrahydrofolate  (cytosol)
   Genes: WP_011526282.1 or WP_011526661.1

5. IMP cyclohydrolase (IMPC), EC 3.5.4.10
   H2O + IMP <=> 5-Formamido-1-(5-phospho-D-ribosyl)imidazole-4-carboxamide  (cytosol)
   Genes: WP_011526282.1 or WP_011526661.1

6. Phosphoribosylglycinamide formyltransferase (GARFT), EC 2.1.2.2
   10-Formyltetrahydrofolate + N1-(5-Phospho-D-ribosyl)glycinamide <=> N2-Formyl-N1-(5-phospho-D-ribosyl)glycinamide + H+ + 5,6,7,8-Tetrahydrofolate  (cytosol)
   Genes: WP_011526201.1

7. Phosphoribosylformylglycinamidine synthase (PRFGS), EC 6.3.5.3
   ATP + N2-Formyl-N1-(5-phospho-D-ribosyl)glycinamide + L-Glutamine + H2O => ADP + 2-(Formamido)-N1-(5-phospho-D-ribosyl)acetamidine + L-Glutamate + H+ + Phosphate  (cytosol)
   Genes: WP_011526534.1 and WP_011526600.1

8. Phosphoribosylaminoimidazole synthase (PRAIS), EC 6.3.3.1
   ATP + 2-(Formamido)-N1-(5-phospho-D-ribosyl)acetamidine => ADP + 5-amino-1-(5-phospho-D-ribosyl)imidazole + 2 H+ + Phosphate  (cytosol)
   Genes: WP_011526381.1

9. Phosphoribosylaminoimidazole carboxylase (AIRC2), EC 6.3.4.18
   5-amino-1-(5-phospho-D-ribosyl)imidazole + ATP + Bicarbonate => 5-phosphoribosyl-5-carboxyaminoimidazole + ADP + H+ + Phosphate  (cytosol)

10. Phosphoribosylaminoimidazole carboxylase (mutase rxn) (AIRC3), EC 5.4.99.18
   5-amino-1-(5-phospho-D-ribosyl)imidazole-4-carboxylate <=> 5-phosphoribosyl-5-carboxyaminoimidazole  (cytosol)
   Genes: WP_011527005.1

11. Aspartate carbamoyltransferase (ASPCT), EC 2.1.3.2
   L-Aspartate + Carbamoyl phosphate => N-Carbamoyl-L-aspartate + H+ + Phosphate  (cytosol)
   Genes: WP_011526901.1

12. Dihydroorotase (DHORTS), EC 3.5.2.3
   (S)-Dihydroorotate + H2O <=> N-Carbamoyl-L-aspartate + H+  (cytosol)
   Genes: WP_011526902.1

13. CTP synthase (glutamine) (CTPS2), EC 6.3.4.2
   ATP + L-Glutamine + H2O + UTP => ADP + CTP + L-Glutamate + 2 H+ + Phosphate  (cytosol)
   Genes: WP_011526535.1

14. Dihydroorotic acid (menaquinone-8) (DHORD5)
   (S)-Dihydroorotate + Menaquinone 8 => Menaquinol 8 + Orotate  (cytosol)
   Genes: WP_011526796.1 and WP_015353772.1

15. Orotate phosphoribosyltransferase (ORPT), EC 2.4.2.10
   Orotidine 5'-phosphate + Diphosphate <=> Orotate + 5-Phospho-alpha-D-ribose 1-diphosphate  (cytosol)
   Genes: WP_011527081.1

16. Glutamine phosphoribosyldiphosphate amidotransferase (GLUPRT), EC 2.4.2.14
   L-Glutamine + H2O + 5-Phospho-alpha-D-ribose 1-diphosphate => L-Glutamate + Diphosphate + 5-Phospho-beta-D-ribosylamine  (cytosol)
   Genes: WP_011527021.1

17. Phosphoribosylglycinamide synthase (PRAGSr), EC 6.3.4.13
   ATP + Glycine + 5-Phospho-beta-D-ribosylamine <=> ADP + N1-(5-Phospho-D-ribosyl)glycinamide + H+ + Phosphate  (cytosol)
   Genes: WP_011527004.1

18. IMP dehydrogenase (IMPD), EC 1.1.1.205
   H2O + IMP + Nicotinamide adenine dinucleotide => H+ + Nicotinamide adenine dinucleotide - reduced + Xanthosine 5'-phosphate  (cytosol)
   Genes: WP_011526674.1

19. GMP synthase (GMPS), EC 6.3.5.2
   ATP + Ammonium + Xanthosine 5'-phosphate => AMP + GMP + 2 H+ + Diphosphate  (cytosol)
   Genes: WP_011526673.1

20. GMP synthase (GMPS2), EC 6.3.5.2
   ATP + L-Glutamine + H2O + Xanthosine 5'-phosphate => AMP + L-Glutamate + GMP + 2 H+ + Diphosphate  (cytosol)
   Genes: WP_011526673.1

21. Orotidine-5'-phosphate decarboxylase (OMPDC), EC 4.1.1.23
   H+ + Orotidine 5'-phosphate => CO2 + UMP  (cytosol)
   Genes: WP_011526396.1

22. Phosphoribosylaminoimidazolesuccinocarboxamide synthase (PRASCSi), EC 6.3.2.6
   5-amino-1-(5-phospho-D-ribosyl)imidazole-4-carboxylate + L-Aspartate + ATP => (S)-2-[5-Amino-1-(5-phospho-D-ribosyl)imidazole-4-carboxamido]succinate + ADP + H+ + Phosphate  (cytosol)
   Genes: WP_011526434.1

Genes: WP_011527080.1, WP_011526284.1, WP_011526282.1, WP_011526661.1, WP_011527005.1, WP_011526901.1, WP_011526535.1, WP_011526796.1, WP_015353772.1, WP_011526902.1, WP_011526201.1, WP_011527021.1, WP_011526673.1, WP_011526674.1, WP_011526396.1, WP_011527081.1, WP_011527004.1, WP_011526381.1, WP_011526434.1, WP_011526534.1, WP_011526600.1